Pathway: Salmonella infection - Sylvia atricapilla (blackcap)
KEGG pathway sati05132
Organism: Sylvia atricapilla (blackcap) (Eukaryotes > Animals > Birds > Passeriformes)
The steps and any description are KEGG's general ones. This genome's genes are matched to them by orthology.
Only part of this genome's gene assignments is listed here.
Class: Human Diseases > Infectious disease: bacterial

## Interactions and regulation (reference wiring, genes placed by orthology)
  Key: -> activation, -| inhibition, => induced expression, =| repressed expression, --- binding, -+- dissociation, ..> indirect effect, -/- lost interaction, ... state change.
  RAB5A/RAB5C --- PIK3C3
  RAB7A/RAB7B --- RILP
  RILP --- the complex of DYNC1H1 group (DYNC1H1, DYNC2H1, DYNC1I1, DYNC1I2, DYNC2LI1, DYNLL2, DYNLRB1, DYNLT3, DYNLT1, 136368857 [DYNLL]) + DCTN1 group (DCTN1, DCTN2, DCTN3, DCTN4, DCTN5, DCTN6, ACTR1A, ACTR10)
  the complex of DYNC1H1 group + DCTN1 group --- the complex of TUBA1B/136363587 [TUBA]/136365708 [TUBA] + TUBB3 group (TUBB3, TUBB6, TUBB1, TUBB4B, 136365088 [TUBB], 136365093 [TUBB], 136373108 [TUBB])
  RAB7A/RAB7B --- FYCO1
  FYCO1 --- KIF5B group (KIF5B, KIF5A, KLC4, KLC1, 136363736 [KIF5], 136363743 [KIF5])
  KIF5B group --- the complex of TUBA1B/136363587 [TUBA]/136365708 [TUBA] + TUBB3 group
  ARL8B/ARL8A/136360974 [ARL8] --- PLEKHM2
  PLEKHM2 -> KIF5B group
  the complex of EXOC7 + EXOC2 + EXOC5 --- EXOC4
  PLEKHM2 -| RAB9A/RAB9B
  RAB9A/RAB9B -> M6PR (indirect effect)
  RAB9A/RAB9B --- GCC2
  PFN2/PFN1 -> ACTB/ACTG1/136367200 [ACTB_G1] (indirect effect)
  ANXA2 --- AHNAK2/AHNAK
  AHNAK2/AHNAK --- ACTB/ACTG1/136367200 [ACTB_G1]
  RALA -> the complex of EXOC2 + EXOC4 + EXOC5
  ARHGEF26 -> RHOG/136370532 [RHOG]
  RHOG/136370532 [RHOG] -> ELMO1/ELMO2
  CDC42 -> NOD1; 136373924 [PAK1] group (136373924 [PAK1], 136367166 [PAK3], 136373499 [PAK3], 136374260 [PAK3], 136374262 [PAK3], 136374932 [PAK3]) (indirect effect)
  136373924 [PAK1] group -> MYO6; RAF1 (phosphorylation)
  MYO6 -> PIK3CA group (PIK3CA, PIK3CB, PIK3CD, PIK3CG, PIK3C2G, PIK3C2A, PIK3C2B) (indirect effect)
  PIK3CA group is linked to CYTH4/CYTH3/CYTH1 via Phosphatidylinositol-3,4,5-trisphosphate
  PIK3CA group is linked to SNX9/SNX33/SNX18 via 1-Phosphatidyl-1D-myo-inositol 3,4-bisphosphate
  SNX9/SNX33/SNX18 -> WASL; DNM2 (indirect effect)
  CYTH4/CYTH3/CYTH1 -> ARF6
  ARF6 -> ARF1
  ARF1 -> the complex of WASF3/136370475 [WASF3] + ABI1 + BRK1 + 136363299 [NCKAP1] + CYFIP1/CYFIP2
  the complex of WASF3/136370475 [WASF3] + ABI1 + BRK1 + 136363299 [NCKAP1] + CYFIP1/CYFIP2 -> ACTR2 group (ACTR2, ACTR3B, ACTR3, ARPC5, ARPC5L, ARPC4, ARPC3, ARPC1A, ARPC1B, ARPC2)
  ACTR2 group -> ACTB/ACTG1/136367200 [ACTB_G1]
  RAF1 -> MAP2K1/MAP2K2 (phosphorylation)
  MAP2K1/MAP2K2 -> MAPK1 (phosphorylation)
  MAPK1 -> FOS/JUN
  FOS/JUN => 136372525 [IL1B]; IL6; 136360734 [IL8]/136360735 [IL8]
  NOD1 -> RIPK2/136366618 [RIPK2]
  RIPK2/136366618 [RIPK2] -> NFKB1 (indirect effect)
  NFKB1 => 136372525 [IL1B]; IL6; 136360734 [IL8]/136360735 [IL8]
  RHOA -> ROCK2
  RHOA -> NOD1 (indirect effect)
  ROCK2 -> FHOD1; MYL2 group (MYL2, MYL9, MYL10, 136367635 [MYL12]) (phosphorylation)
  RAC1 -> NOD1; 136373924 [PAK1] group (indirect effect)
  RAC1 -> the complex of WASF3/136370475 [WASF3] + ABI1 + BRK1 + 136363299 [NCKAP1] + CYFIP1/CYFIP2
  HSP90AB1 group (HSP90AB1, HSP90AA1, HSP90B1, 136362867 [HSP90A]) -> RIPK2/136366618 [RIPK2]
  CSE1L -> KPNA1/KPNA3/KPNA4
  KPNA1/KPNA3/KPNA4 -> NFKB1
  the complex of LY96 + TLR4 -> the complex of MYD88 + TIRAP
  the complex of MYD88 + TIRAP -> IRAK4
  IRAK4 -> TRAF6
  TRAF6 -> the complex of MAP3K7 + TAB1/TAB2/TAB3
  the complex of MAP3K7 + TAB1/TAB2/TAB3 -> the complex of IKBKB + CHUK + 136374835 [IKBKG]; MAP2K3/MAP2K6; MAP2K4 (phosphorylation)
  the complex of IKBKB + CHUK + 136374835 [IKBKG] -> NFKBIA; RPS3 (phosphorylation)
  NFKBIA -+- NFKB1
  RPS3 -> NFKB1
  MAP2K4 -> MAPK10/MAPK8/MAPK9 (phosphorylation)
  MAPK10/MAPK8/MAPK9 -> FOS/JUN (phosphorylation)
  MAP2K3/MAP2K6 -> MAPK1; MAPK11 group (MAPK11, MAPK12, MAPK13, MAPK14) (phosphorylation)
  MAPK11 group -> FOS/JUN
  the complex of TLR2/136360439 [TLR2] + 136360119 [TLR6] -> the complex of MYD88 + TIRAP
  the complex of MYD88 + TIRAP -> IRAK4
  SKP1 -> NFKBIA (ubiquitination)
  TLR5 -> MYD88
  MYD88 -> IRAK4
  HRAS -> RAF1
  CTNNB1 -> TCF7 group (TCF7, TCF7L1, TCF7L2, LEF1)
  TCF7 group => MYC
  TNFRSF1A -> the complex of TRADD + TRAF2 + RIPK1 + BIRC2
  the complex of TRADD + TRAF2 + RIPK1 + BIRC2 -> the complex of MAP3K7 + TAB1/TAB2/TAB3; FADD
  FADD -> CASP8/136363408 [CASP8]
  CASP8/136363408 [CASP8] -> CASP3; CASP7
  GAPDH -> the complex of TRADD + TRAF2 + RIPK1 + BIRC2
  RHOB/RHOH -> AKT3/AKT1/136374919 [AKT] (indirect effect)
  AKT3/AKT1/136374919 [AKT] -| CASP3 (indirect effect)
  TRAF6 -| BCL2 (indirect effect)
  TRAF6 -> BAX/BAK1 (indirect effect)
  BAX/BAK1 -> CYCS (indirect effect)
  TNFSF10 -> 136372569 [TNFRSF10A_B]
  136372569 [TNFRSF10A_B] -> FADD

## Genes
  GAPDH (136375568): glyceraldehyde 3-phosphate dehydrogenase (phosphorylating) [K00134; EC 1.2.1.12]
  PIK3C3 (136374155): phosphatidylinositol 3-kinase catalytic subunit type 3 isoform X1 [K00914; EC 2.7.1.137]
  PIK3CA (136365371): phosphatidylinositol 4,5-bisphosphate 3-kinase catalytic subunit alpha isoform [K00922; EC 2.7.1.153]
  PIK3CB (136365496): phosphatidylinositol 4,5-bisphosphate 3-kinase catalytic subunit beta isoform [K00922; EC 2.7.1.153]
  PIK3CD (136370868): phosphatidylinositol 4,5-bisphosphate 3-kinase catalytic subunit delta isoform isoform X1 [K00922; EC 2.7.1.153]
  PIK3C2G (136361530): phosphatidylinositol-4-phosphate 3-kinase [K00923; EC 2.7.1.154]
  PIK3C2A (136362381): phosphatidylinositol-4-phosphate 3-kinase [K00923; EC 2.7.1.154]
  PIK3C2B (136371721): phosphatidylinositol-4-phosphate 3-kinase [K00923; EC 2.7.1.154]
  CTNNB1 (136362649): catenin beta 1 [K02105]
  BAX (136374888): apoptosis regulator BAX [K02159]
  BCL2 (136365497): apoptosis regulator Bcl-2 [K02161]
  CASP3 (136359997): (RefSeq) caspase-3 [K02187; EC 3.4.22.56]
  FADD (136362156): FAS-associated death domain protein [K02373]
  NFKB1 (136360541): nuclear factor NF-kappa-B p105 subunit [K02580]
  TCF7 (136367426): transcription factor 7 [K02620]
  HRAS (136362475): GTPase HRas [K02833]
  RIPK1 (136365104): receptor-interacting serine/threonine-protein kinase 1 [K02861; EC 2.7.11.1]
  RPS3 (136375348): small subunit ribosomal protein S3e [K02985]
  SKP1 (136367428): S-phase kinase-associated protein 1 [K03094]
  TNFRSF1A (136375488): (RefSeq) tumor necrosis factor receptor superfamily member 1A isoform X1 [K03158]
  TRADD (136366609): tumor necrosis factor receptor type 1-associated DEATH domain protein [K03171]
  TRAF2 (136369649): TNF receptor-associated factor 2 isoform X1 [K03173; EC 2.3.2.27]
  TRAF6 (136362483): TNF receptor-associated factor 6 [K03175; EC 2.3.2.27]
  TXN2 (136361930): thioredoxin [K03671]
  136373900: thioredoxin [K03671]
  HSP90AB1 (136359393): heat shock protein HSP 90-beta [K04079]
  HSP90AA1 (136362866): heat shock protein HSP 90-alpha [K04079]
  136362867: molecular chaperone HtpG [K04079]
  RAF1 (136366092): RAF proto-oncogene serine/threonine-protein kinase isoform X1 [K04366; EC 2.7.11.1]
  MAP2K1 (136366905): dual specificity mitogen-activated protein kinase kinase 1 [K04368; EC 2.7.12.2]
  MAP2K2 (136371752): dual specificity mitogen-activated protein kinase kinase 2 [K04369; EC 2.7.12.2]
  MAPK1 (136368917): mitogen-activated protein kinase 1 [K04371; EC 2.7.11.24]
  MYC (136371780): Myc proto-oncogene protein [K04377]
  FOS (136363007): proto-oncogene protein c-fos [K04379]
  RAC1 (136367855): Ras-related C3 botulinum toxin substrate 1 [K04392]
  CDC42 (136370778): cell division control protein 42 [K04393]
  CASP7 (136364021): (RefSeq) LOW QUALITY PROTEIN: caspase-7 [K04397; EC 3.4.22.60]
  136363408: caspase-8-like isoform X1 [K04398; EC 3.4.22.61]
  CASP8 (136363409): (RefSeq) caspase-8 [K04398; EC 3.4.22.61]
  TAB1 (136361845): TAK1-binding protein 1 [K04403]
  TAB2 (136359217): TAK1-binding protein 2 [K04404]
  136373924: serine/threonine-protein kinase PAK 3-like [K04409; EC 2.7.11.1]
  MAP3K7 (136358952): mitogen-activated protein kinase kinase kinase 7 isoform X1 [K04427; EC 2.7.11.25]
  MAP2K4 (136369358): mitogen-activated protein kinase kinase 4 [K04430; EC 2.7.12.2]
  MAP2K3 (136367943): mitogen-activated protein kinase kinase 3 [K04432; EC 2.7.12.2]
  MAP2K6 (136369469): mitogen-activated protein kinase kinase 6 [K04433; EC 2.7.12.2]
  MAPK10 (136360685): mitogen-activated protein kinase 10 isoform X1 [K04440; EC 2.7.11.24]
  MAPK8 (136364206): mitogen-activated protein kinase 8 isoform X1 [K04440; EC 2.7.11.24]
  MAPK9 (136367465): mitogen-activated protein kinase 9 isoform X1 [K04440; EC 2.7.11.24]
  MAPK11 (136360983): p38 MAP kinase [K04441; EC 2.7.11.24]
  MAPK12 (136361257): p38 MAP kinase [K04441; EC 2.7.11.24]
  MAPK13 (136371636): p38 MAP kinase [K04441; EC 2.7.11.24]
  MAPK14 (136371637): p38 MAP kinase [K04441; EC 2.7.11.24]
  JUN (136365098): transcription factor AP-1 [K04448]
  AKT3 (136359382): RAC-gamma serine/threonine-protein kinase [K04456; EC 2.7.11.1]
  AKT1 (136362823): RAC-alpha serine/threonine-protein kinase isoform X1 [K04456; EC 2.7.11.1]
  136374919: RAC serine/threonine-protein kinase [K04456; EC 2.7.11.1]
  CHUK (136364390): inhibitor of nuclear factor kappa-B kinase subunit alpha [K04467; EC 2.7.11.10]
  TCF7L1 (136372618): transcription factor 7-like 1 [K04490]
  TCF7L2 (136364028): transcription factor 7-like 2 [K04491]
  LEF1 (136360514): lymphoid enhancer-binding factor 1 [K04492]
  RHOA (136365991): Ras homolog gene family, member A [K04513]
  136372525: interleukin 1 beta [K04519]
  DCTN1 (136360339): dynactin 1 [K04648]
  TNFSF10 (136365365): (RefSeq) tumor necrosis factor ligand superfamily member 10 [K04721]
  136372569: tumor necrosis factor receptor superfamily member 10B-like isoform X1 [K04722]
  MYD88 (136358106): myeloid differentiation primary response protein MyD88 [K04729]
  IRAK4 (136361266): interleukin-1 receptor-associated kinase 4 [K04733; EC 2.7.11.1]
  NFKBIA (136363045): NF-kappa-B inhibitor alpha [K04734]
  LY96 (136369520): lymphocyte antigen 96 [K05400]
  TIRAP (136370984): toll-interleukin 1 receptor (TIR) domain-containing adaptor protein [K05403]
  IL6 (136360955): interleukin 6 [K05405]
  IL18 (136370938): interleukin 18 [K05482]
  136367200: actin beta/gamma 1 [K05692]
  ACTB (136367928): actin beta/gamma 1 [K05692]
  ACTG1 (136369445): actin beta/gamma 1 [K05692]
  136367166: serine/threonine-protein kinase PAK 3-like [K05733; EC 2.7.11.1]
  136373499: serine/threonine-protein kinase PAK 3-like isoform X1 [K05733; EC 2.7.11.1]
  136374260: serine/threonine-protein kinase PAK 3-like [K05733; EC 2.7.11.1]
  136374262: serine/threonine-protein kinase PAK 3-like [K05733; EC 2.7.11.1]
  136374932: LOW QUALITY PROTEIN: serine/threonine-protein kinase PAK 3-like [K05733; EC 2.7.11.1]
  CYFIP1 (136357917): cytoplasmic FMR1 interacting protein [K05749]
  CYFIP2 (136367531): cytoplasmic FMR1 interacting protein [K05749]
  136363299: NCK-associated protein 1 [K05750]
  BRK1 (136366002): chromosome 3 open reading frame 10 [K05752]
  ARPC5 (136364678): actin related protein 2/3 complex, subunit 5 [K05754]
  ARPC5L (136369871): actin related protein 2/3 complex, subunit 5 [K05754]
  ARPC4 (136365907): actin related protein 2/3 complex, subunit 4 [K05755]
  ARPC3 (136369068): actin related protein 2/3 complex, subunit 3 [K05756]
  ARPC1A (136367932): actin related protein 2/3 complex, subunit 1A/1B [K05757]
  ARPC1B (136367933): actin related protein 2/3 complex, subunit 1A/1B [K05757]
  ARPC2 (136363615): actin related protein 2/3 complex, subunit 2 [K05758]
  PFN2 (136365289): profilin [K05759]
  PFN1 (136375147): profilin [K05759]
  WASF3 (136357646): WAS protein family, member 3 [K06083]
  136370475: WAS protein family, member 3 [K06083]
  EXOC4 (136361155): exocyst complex component 4 [K06111]
  PTPRC (136364644): (RefSeq) receptor-type tyrosine-protein phosphatase C isoform X1 [K06478; EC 3.1.3.48]
  PODXL (136361149): podocalyxin-like [K06817]
  EXOC7 (136369291): exocyst complex component 7 [K07195]
  IKBKB (136372638): inhibitor of nuclear factor kappa-B kinase subunit beta [K07209; EC 2.7.11.10]
  136374835: inhibitor of nuclear factor kappa-B kinase subunit gamma [K07210]
  136363587: tubulin alpha-5 chain [K07374]
  136365708: tubulin alpha-3 chain-like [K07374]
  TUBA1B (136372836): tubulin alpha-1B chain [K07374]
  136365088: tubulin beta [K07375]
  136365093: tubulin beta [K07375]
  TUBB3 (136366335): tubulin beta [K07375]
  TUBB6 (136367290): tubulin beta [K07375]
  TUBB1 (136368592): tubulin beta [K07375]
  TUBB4B (136369597): tubulin beta [K07375]
  136373108: tubulin beta [K07375]
  RALA (136363611): Ras-related protein Ral-A [K07834]
  RHOB (136358748): Ras homolog gene family, member B [K07856]
  RHOG (136358233): Ras homolog gene family, member G [K07863]
  136370532: Ras homolog gene family, member G [K07863]
  RHOJ (136362801): Ras homolog gene family, member J [K07864]
  RHOH (136360106): Ras homolog gene family, member H [K07873]
  RAB5A (136361640): Ras-related protein Rab-5A [K07887]
  RAB5C (136372079): Ras-related protein Rab-5C [K07889]
  RAB7A (136365952): ras-related protein Rab-7a [K07897; EC 3.6.5.2]
  RAB7B (136371728): ras-related protein Rab-7b [K07898]
  RAB9A (136358060): Ras-related protein Rab-9A [K07899]
  RAB9B (136370512): Ras-related protein Rab-9B [K07900]
  ARF1 (136357840): ADP-ribosylation factor 1/2 [K07937]
  ARF6 (136362712): ADP-ribosylation factor 6 [K07941]
  136360974: ADP-ribosylation factor-like protein 8 [K07955]
  ARL8B (136366230): ADP-ribosylation factor-like protein 8 [K07955]
  ARL8A (136371729): ADP-ribosylation factor-like protein 8 [K07955]
  NOD1 (136362186): nucleotide-binding oligomerization domain-containing protein 1 [K08727]
  CYCS (136361173): cytochrome c [K08738]
  136366618: receptor-interacting serine/threonine-protein kinase 2 [K08846; EC 2.7.11.1]
  RIPK2 (136369973): receptor-interacting serine/threonine-protein kinase 2 [K08846; EC 2.7.11.1]
  MLKL (136366589): mixed lineage kinase domain-like [K08849; EC 2.7.11.1]
  HSP90B1 (136361791): endoplasmin [K09487]
  136360734: interleukin-8-like [K10030]
  136360735: interleukin-8-like isoform X1 [K10030]
  M6PR (136375608): cation-dependent mannose-6-phosphate receptor [K10089]
  TLR2 (136360438): (RefSeq) toll-like receptor 2 [K10159]
  136360439: toll-like receptor 2 type-1 [K10159]
  TLR4 (136369572): (RefSeq) toll-like receptor 4 [K10160]
  TLR5 (136359538): toll-like receptor 5 [K10168]
  136360119: toll-like receptor 1 [K10169]
  MYL2 (136369025): myosin regulatory light chain 2 [K10351]
  MYO6 (136358894): myosin VI [K10358]
  KIF5B (136358974): kinesin family member 5 (plus-end-directed kinesin ATPase) [K10396; EC 5.6.1.3]
  136363736: kinesin family member 5 (plus-end-directed kinesin ATPase) [K10396; EC 5.6.1.3]
  136363743: kinesin family member 5 (plus-end-directed kinesin ATPase) [K10396; EC 5.6.1.3]
  KIF5A (136372821): kinesin family member 5 (plus-end-directed kinesin ATPase) [K10396; EC 5.6.1.3]
  KLC4 (136359772): kinesin light chain [K10407]
  KLC1 (136362837): kinesin light chain [K10407]
  DYNC1H1 (136362865): dynein cytoplasmic 1 heavy chain [K10413]
  DYNC2H1 (136357580): dynein cytoplasmic 2 heavy chain [K10414]
  DYNC1I1 (136360418): dynein cytoplasmic 1 intermediate chain [K10415]
  DYNC1I2 (136363515): dynein cytoplasmic 1 intermediate chain [K10415]
  DYNC2LI1 (136359454): dynein cytoplasmic 2 light intermediate chain [K10417]
  136368857: dynein light chain LC8-type [K10418]
  DYNLL2 (136370242): dynein light chain LC8-type [K10418]
  DYNLRB1 (136368330): dynein light chain roadblock-type [K10419]
  DYNLT3 (136358142): dynein light chain Tctex-type 1/3 [K10420]
  DYNLT1 (136359156): dynein light chain Tctex-type 1/3 [K10420]
  DCTN2 (136372855): dynactin 2 [K10424]
  DCTN3 (136373657): dynactin 3 [K10425]
  DCTN4 (136367497): dynactin 4 [K10426]
  DCTN5 (136368029): dynactin 5 [K10427]
  DCTN6 (136360782): dynactin 6 [K10428]
  ELMO1 (136362955): engulfment and cell motility protein 1 [K12366]
  MYL9 (136368355): myosin regulatory light chain 9 [K12755]
  MYL10 (136370291): myosin regulatory light chain 10 [K12756]
  136367635: myosin regulatory light chain 2, smooth muscle minor isoform isoform X1 [K12757]
  TAB3 (136358133): TAK1-binding protein 3 [K12793]
  ARHGEF26 (136365307): Rho guanine nucleotide exchange factor 26 [K13744]
  RILP (136370082): Rab-interacting lysosomal protein [K13883]
  BAK1 (136371687): bcl-2 homologous antagonist/killer [K14021]
  PLEKHM2 (136370840): pleckstrin homology domain-containing family M member 2 [K15348]
  BIRC2 (136357577): (RefSeq) baculoviral IAP repeat-containing protein 2 [K16060]
  ACTR1A (136364073): centractin [K16575]
  ACTR10 (136362764): actin-related protein 10 [K16576]
  ANXA2 (136367138): annexin A2 [K17092]
  ACTR2 (136359645): actin-related protein 2 [K17260]
  ROCK2 (136358778): Rho-associated protein kinase 2 [K17388; EC 2.7.11.39]
  EXOC2 (136365430): exocyst complex component 2 [K17637]
  SNX9 (136359155): sorting nexin-9/18/33 [K17923]
  SNX33 (136367222): sorting nexin-9/18/33 [K17923]
  SNX18 (136373959): sorting nexin-9/18/33 [K17923]
  CSE1L (136368661): exportin-2 (importin alpha re-exporter) [K18423]
  CYTH4 (136361912): cytohesin [K18441]
  CYTH3 (136367864): cytohesin [K18441]
  CYTH1 (136369397): cytohesin [K18441]
  ACTR3B (136358409): actin-related protein 3 [K18584]
  ACTR3 (136363701): actin-related protein 3 [K18584]
  ELMO2 (136368451): engulfment and cell motility protein 2 [K18985]
  EXOC5 (136362762): exocyst complex component 5 [K19984]
  VPS11 (136371057): LOW QUALITY PROTEIN: vacuolar protein sorting-associated protein 11 homolog [K20179]
  VPS16 (136360344): vacuolar protein sorting-associated protein 16 homolog [K20180]
  VPS18 (136362549): vacuolar protein sorting-associated protein 18 homolog isoform X1 [K20181]
  VPS33A (136369046): vacuolar protein sorting-associated protein 33A isoform X1 [K20182]
  VPS39 (136362580): vam6/Vps39-like protein [K20183]
  VPS41 (136363618): vacuolar protein sorting-associated protein 41 homolog isoform X1 [K20184]
  GCC2 (136357985): GRIP and coiled-coil domain-containing protein 2 [K20282]
  PIK3CG (136361030): phosphatidylinositol-4,5-bisphosphate 3-kinase catalytic subunit gamma [K21289; EC 2.7.1.153]
  FYCO1 (136362470): FYVE and coiled-coil domain-containing protein 1 [K21954]
  PLEKHM1 (136372191): pleckstrin homology domain-containing family M member 1 isoform X1 [K23282]
  DNM2 (136375057): dynamin 2 [K23484; EC 3.6.5.5]
  KPNA3 (136357728): importin subunit alpha-4/3 [K23583]
  KPNA4 (136365326): importin subunit alpha-4/3 [K23583]
  WASL (136360973): neural Wiskott-Aldrich syndrome protein [K23612]
  ABI1 (136359310): abl interactor 1 [K23649]
  AHNAK2 (136362816): neuroblast differentiation-associated protein AHNAK [K23934]
  AHNAK (136374842): neuroblast differentiation-associated protein AHNAK [K23934]
  ACBD3 (136359564): Golgi resident protein GCP60 [K23935]
  FHOD1 (136366571): FH1/FH2 domain-containing protein 1 [K23938]
  KPNA1 (136375574): importin subunit alpha-5 [K23940]
